# Viral life cycle - HIV-1 - Aquitalea sp. USM4
KEGG pathway aqs03250
Organism: Aquitalea sp. USM4 (Prokaryotes > Bacteria > Betaproteobacteria > Aquitalea)
Derived from the reference map by orthology, which does not show that the pathway is active here.
Class: Genetic Information Processing > Information processing in viruses

Genes:
* DKK66_01800: peptidylprolyl isomerase [K03767; EC 5.2.1.8]
